Organism: Nonomuraea fuscirosea. Proteins placed by automatic annotation (unreviewed entries).

Member: assimilatory sulfite reductase (ferredoxin) (EC 1.8.7.1). Genes: B0I32_10167 (A0A2T0NAE9)
  hydrogen sulfide + 6 oxidized [2Fe-2S]-[ferredoxin] + 3 H2O = sulfite + 6 reduced [2Fe-2S]-[ferredoxin] + 7 H(+) [RHEA:23132]

Pathway: nitrate reduction (assimilation) (nitrogen metabolism) in Nonomuraea fuscirosea.
